Protein biosynthesis > organelle machinery > plastidial ribosome > small ribosomal subunit proteome > component psPSRP4
Triticum turgidum, MapMan bin assignment (PLAZA 5.0)

Identifier: 17.7.2.2.24
Parent bin: Protein biosynthesis > organelle machinery > plastidial ribosome > small ribosomal subunit proteome

Genes assigned to this bin (2):
- TRITD7Bv1G132690
- TRITD7Av1G188610
